EMBL GEMs Bartonella australis Aust NH1: Folate Metabolism
Organism: Bartonella australis Aust NH1
7 reactions and 4 genes.
The model file names no subsystems; reactions are grouped by the subsystem or pathway that their identifiers have in BiGG, VMH, KEGG or MetaCyc, so a group may be only a fragment of its pathway.

reaction | equation | compartment | EC | gene rule | PMID
FOLR2: Folate reductase | Nicotinamide adenine dinucleotide phosphate - reduced + Folate -> 7,8-Dihydrofolate + Nicotinamide adenine dinucleotide phosphate | cytosol | 1.5.1.3 | WP_015398202.1 | -
GCALDD: Glycolaldehyde dehydrogenase | Glycolaldehyde + H2O + Nicotinamide adenine dinucleotide -> Glycolate + 2 H+ + Nicotinamide adenine dinucleotide - reduced | cytosol | 1.2.1.21 | - | -
MTHFD: Methylenetetrahydrofolate dehydrogenase (NADP) | 5,10-Methylenetetrahydrofolate + Nicotinamide adenine dinucleotide phosphate <-> 5,10-Methenyltetrahydrofolate + Nicotinamide adenine dinucleotide phosphate - reduced | cytosol | 1.5.1.5 | WP_015397614.1 | -
MTHFC: Methenyltetrahydrofolate cyclohydrolase | H2O + 5,10-Methenyltetrahydrofolate <-> 10-Formyltetrahydrofolate + H+ | cytosol | 3.5.4.9 | WP_015397614.1 | -
THFAT: Tetrahydrofolate aminomethyltransferase | H2O + 5,10-Methenyltetrahydrofolate -> 5-Formyltetrahydrofolate + H+ | cytosol | 2.1.2.10 | WP_015397971.1 | -
FOMETRi: Aminomethyltransferase | 5-Formyltetrahydrofolate + H+ -> H2O + 5,10-Methenyltetrahydrofolate | cytosol | 2.1.2.10 | WP_015398474.1 | -
FTHFCL: 5 formethyltetrahydrofolate cyclo ligase | 5-Formyltetrahydrofolate + ATP -> ADP + 5,10-Methenyltetrahydrofolate + Phosphate | cytosol | 6.3.3.2 | WP_015398474.1 | -